Riboflavin biosynthesis in Podila verticillata NRRL 6337

Class: Cofactor biosynthesis. Proteins placed by automatic annotation (unreviewed entries).

Sub-pathway: 2-hydroxy-3-oxobutyl phosphate from D-ribulose 5-phosphate
Step 1 of 1: 3,4-dihydroxy-2-butanone-4-phosphate synthase (EC 4.1.99.12). Genes: MVEG_12096 (A0A086TL77)
  D-ribulose 5-phosphate = (2S)-2-hydroxy-3-oxobutyl phosphate + formate + H(+) [RHEA:18457]
